Organism: Caldithrix abyssi DSM 13497. Proteins placed by automatic annotation (unreviewed entries).

Sub-pathway: L-leucine from 3-methyl-2-oxobutanoate
Step 1 of 4: 2-isopropylmalate synthase (EC 2.3.3.13). Genes: leuA (Calab_0394, H1XQF2)
  3-methyl-2-oxobutanoate + acetyl-CoA + H2O = (2S)-2-isopropylmalate + CoA + H(+) [RHEA:21524]
Step 3 of 4: 3-isopropylmalate dehydrogenase (EC 1.1.1.85). Genes: leuB (Calab_0395, H1XQF3)
  (2R,3S)-3-isopropylmalate + NAD(+) = 4-methyl-2-oxopentanoate + CO2 + NADH [RHEA:32271]
Step 4 of 4: branched-chain-amino-acid transaminase (EC 2.6.1.42). Genes: Calab_1897 (H1XTN6)
  L-isoleucine + 2-oxoglutarate = (S)-3-methyl-2-oxopentanoate + L-glutamate [RHEA:24801]
  L-leucine + 2-oxoglutarate = 4-methyl-2-oxopentanoate + L-glutamate [RHEA:18321]
  L-valine + 2-oxoglutarate = 3-methyl-2-oxobutanoate + L-glutamate [RHEA:24813]

Pathway: L-leucine biosynthesis (amino-acid biosynthesis) in Caldithrix abyssi DSM 13497.
